Glyoxylate cycle in Pengzhenrongella sicca

Class: Carbohydrate metabolism. Proteins placed by automatic annotation (unreviewed entries).

Sub-pathway: (S)-malate from isocitrate
Step 2 of 2: malate synthase (EC 2.3.3.9). Genes: J4E96_00170 (A0A8A4ZC77)
  glyoxylate + acetyl-CoA + H2O = (S)-malate + CoA + H(+) [RHEA:18181]
